2'-deoxy-alpha-D-ribose 1-phosphate degradation in Roseitalea porphyridii
Subsystem of Roseitalea-porphyridii (paromita98/RECONSTRUCTION-OF-GENOME-SCALE-METABOLIC-MODEL), a genome-scale metabolic model of Roseitalea porphyridii. It holds 6 reactions and 1 gene.

- Ribose 1-phosphate ⇌ ribose-5-phosphate in the cytosol. D-Ribose 1,5-phosphomutase (EC 5.4.2.7, 2.7.5.6), encoded by NZ_CP036532_1_697046_695862.
- NAD + CoA + Butanal ⇌ H+ + NADH + Butyryl-CoA in the cytosol. butanal:NAD+ oxidoreductase (CoA-acylating) (EC 1.2.1.10), no gene assigned.
- deoxyribose-1-phosphate ⇌ deoxyribose-5-phosphate in the cytosol. 2-Deoxy-D-ribose 1-phosphate 1,5-phosphomutase (EC 5.4.2.7, 2.7.5.6), encoded by NZ_CP036532_1_697046_695862.
- deoxyribose-5-phosphate ⇌ Acetaldehyde + Glyceraldehyde3-phosphate in the cytosol. 2-deoxy-D-ribose-5-phosphate acetaldehyde-lyase (D-glyceraldehyde-3-phosphate-forming) (EC 4.1.2.4), no gene assigned.
- NAD + CoA + Acetaldehyde ⇌ H+ + NADH + Acetyl-CoA in the cytosol. acetaldehyde:NAD+ oxidoreductase (CoA-acetylating) (EC 1.2.1.10), no gene assigned.
- Ribose 1-phosphate ⇌ alpha-D-Ribose 5-phosphate in the cytosol. D-Ribose 1,5-phosphomutase (EC 5.4.2.7, 2.7.5.6), encoded by NZ_CP036532_1_697046_695862.